Valine, leucine and isoleucine degradation in Mycobacterium paragordonae
Subsystem of 1389713.6 (emmamglass/ProbioticsAndWomensHealth), a genome-scale metabolic model of Mycobacterium paragordonae. It holds 21 reactions and 140 genes.
The model file names no subsystems; reactions are grouped by the subsystem or pathway that their identifiers have in BiGG, VMH, KEGG or MetaCyc, so a group may be only a fragment of its pathway.
The model names genes by KEGG entries, such as mkn:MKAN_10100. These are probably homologs, not this organism's own genes.

- Methacrylyl-CoA + H2O <=> (S)-3-Hydroxyisobutyryl-CoA in the cytosol. (S)-3-Hydroxyisobutyryl-CoA hydro-lyase (EC 4.2.1.17), encoded by mkn:MKAN_10100 or mhas:MHAS_00736 or mkn:MKAN_16625 or mmae:MMARE11_07280 or rav:AAT18_04020 or afg:AFULGI_00007660 or mkn:MKAN_27170 or mao:MAP4_1428 or mmi:MMAR_2863 or mpa:MAP_1486c or sdf:ACG33_12435 or mli:MULP_04610 or mul:MUL_0236 or mfj:MFLOJ_40860 or mfj:MFLOJ_07070 or mid:MIP_05294 or mul:MUL_0713 or fal:FRAAL4766 or mfj:MFLOJ_41210 or mcz:BN45_60020 or amah:DLM_1807 or mmi:MMAR_4676 or dex:HWD60_13890 or mfj:MFLOJ_30940 or mfj:MFLOJ_42900 or mkn:MKAN_09930 or mfj:MFLOJ_41480 or msd:MYSTI_04827 or mmi:MMAR_4536 or mkn:MKAN_13990 or mkn:MKAN_08175 or mxe:MYXE_40140 or myo:OEM_12080 or mhad:B586_14410 or amq:AMETH_1832 or mdu:MDUV_51860 or mcht:MCHIJ_42380 or mmi:MMAR_1002 or mye:AB431_20215 or mnv:MNVI_45510 or mmv:MYCMA_0431.
- 2-methyl-3-hydroxy-butyryl-CoA <=> Tiglyl-CoA + H2O in the cytosol. Unsaturated Acyl-Coa Hydratase (EC 4.2.1.17), encoded by mkn:MKAN_10100 or mhas:MHAS_00736 or mkn:MKAN_16625 or mmae:MMARE11_07280 or rav:AAT18_04020 or afg:AFULGI_00007660 or mkn:MKAN_27170 or mao:MAP4_1428 or mmi:MMAR_2863 or mpa:MAP_1486c or sdf:ACG33_12435 or mli:MULP_04610 or mul:MUL_0236 or mfj:MFLOJ_40860 or mfj:MFLOJ_07070 or mid:MIP_05294 or mul:MUL_0713 or fal:FRAAL4766 or mfj:MFLOJ_41210 or mcz:BN45_60020 or amah:DLM_1807 or mmi:MMAR_4676 or dex:HWD60_13890 or mfj:MFLOJ_30940 or mfj:MFLOJ_42900 or mkn:MKAN_09930 or mfj:MFLOJ_41480 or msd:MYSTI_04827 or mmi:MMAR_4536 or mkn:MKAN_13990 or mkn:MKAN_08175 or mxe:MYXE_40140 or myo:OEM_12080 or mhad:B586_14410 or amq:AMETH_1832 or mdu:MDUV_51860 or mcht:MCHIJ_42380 or mmi:MMAR_1002 or mye:AB431_20215 or mnv:MNVI_45510 or mmv:MYCMA_0431.
- L-methylmalonyl-CoA <=> Succinyl-CoA in the cytosol. (R)-Methylmalonyl-Coa Coa-Carbonylmutase (EC 5.4.99.2), encoded by mia:OCU_31170 or mit:OCO_07080 or myo:OEM_30480 or mfj:MFLOJ_42810.
- Isovaleryl-CoA + FAD <=> FADH2 + Dimethylacryloyl-CoA in the cytosol. Isovaleryl-Coa Dehydrogenase (EC 1.3.8.4, 1.3.99.10, 1.3.99.3), encoded by mmi:MMAR_1509 or fre:Franean1_4497 or psey:GU243_03785 or rer:RER_pREC1-00690 or mmi:MMAR_0156 or fal:FRAAL4769 or rha:RHA1_ro10306 or rpa:RPA1709 or rpa:RPA1236 or mpa:MAP_3539c or nre:BES08_27020 or mchi:AN480_25795 or mmi:MMAR_3132 or psee:FRP1_20730 or msa:Mycsm_01554 or cuh:BJN34_31060 or mshg:MSG_00141 or mkn:MKAN_16700 or fal:FRAAL2621 or rpa:RPA1708 or mmi:MMAR_3982 or err:DVR09_05375 or mkn:MKAN_09925 or rpt:Rpal_1908 or mkn:MKAN_15015 or rme:Rmet_3727 or hru:Halru_1330 or rca:Rcas_1889 or mav:MAV_1877 or mkn:MKAN_08880 or bot:CIT37_18745 or myo:OEM_07800 or mmm:W7S_13900 or mtuc:J113_21320 or rpa:RPA1710 or rpa:RPA4798 or mfj:MFLOJ_36550 or eke:EK0264_09235 or rin:ACS15_4403 or rpc:RPC_2197 or mit:OCO_02680 or dit:C3V38_08715 or msa:Mycsm_04647.
- Dimethylacryloyl-CoA + H2O <=> 3-Hydroxyisovaleryl-CoA in the cytosol. Enoyl-Coa Hydratase, 3-Hydroxyisovaleryl-Coa Forming (EC 4.2.1.17), encoded by mkn:MKAN_10100 or mhas:MHAS_00736 or mkn:MKAN_16625 or mmae:MMARE11_07280 or rav:AAT18_04020 or afg:AFULGI_00007660 or mkn:MKAN_27170 or mao:MAP4_1428 or mmi:MMAR_2863 or mpa:MAP_1486c or sdf:ACG33_12435 or mli:MULP_04610 or mul:MUL_0236 or mfj:MFLOJ_40860 or mfj:MFLOJ_07070 or mid:MIP_05294 or mul:MUL_0713 or fal:FRAAL4766 or mfj:MFLOJ_41210 or mcz:BN45_60020 or amah:DLM_1807 or mmi:MMAR_4676 or dex:HWD60_13890 or mfj:MFLOJ_30940 or mfj:MFLOJ_42900 or mkn:MKAN_09930 or mfj:MFLOJ_41480 or msd:MYSTI_04827 or mmi:MMAR_4536 or mkn:MKAN_13990 or mkn:MKAN_08175 or mxe:MYXE_40140 or myo:OEM_12080 or mhad:B586_14410 or amq:AMETH_1832 or mdu:MDUV_51860 or mcht:MCHIJ_42380 or mmi:MMAR_1002 or mye:AB431_20215 or mnv:MNVI_45510 or mmv:MYCMA_0431.
- ATP + H2CO3 + Dimethylacryloyl-CoA => 3-Methylglutaconyl-CoA + ADP + Phosphate + H+ in the cytosol. Beta-Methylcrotonyl-Coa Carboxylase (EC 6.4.1.4), encoded by chro:CXB49_13540 or mmi:MMAR_3849 or pbf:CFX0092_A2467.
- L-methylmalonyl-CoA <=> D-methylmalonyl-CoA in the cytosol. Methylmalonyl-Coa Epimerase (EC 5.1.99.1), encoded by ccup:BKK81_19465 or mtf:TBFG_11354 or kse:Ksed_09410 or csy:CENSYa_0475 or sti:Sthe_2009.
- NAD + 2-methyl-3-hydroxy-butyryl-CoA <=> NADH + H+ + 2-Methylacetoacetyl-CoA in the cytosol. (2S,3S)-3-hydroxy-2-methylbutanoyl-CoA:NAD+ oxidoreductase (EC 1.1.1.178, 1.1.1.35), encoded by sale:EPH95_16455 or mmi:MMAR_4676 or vig:BKP57_16440 or sure:SporoP32a_04750.
- 2-Methylacetoacetyl-CoA + CoA <=> Propionyl-CoA + Acetyl-CoA in the cytosol. Acetyl-Coa C-Acyltransferase (EC 2.3.1.16, 2.3.1.9), encoded by mmal:CKJ54_19175 or mce:MCAN_28181 or mfj:MFLOJ_47960 or msa:Mycsm_04649 or mmi:MMAR_0142 or mkn:MKAN_09965 or mit:OCO_20840.
- ATP + Propionyl-CoA + H2CO3 => D-methylmalonyl-CoA + ADP + Phosphate + H+ in the cytosol. Propionyl-Coa Carboxylase (EC 6.4.1.3), encoded by mcx:BN42_40171 or mkn:MKAN_08890 or cdh:CDB402_2049 or mkn:MKAN_21020 or mmi:MMAR_3848 or mmal:CKJ54_19645 or rbm:TEF_07015.
- NAD + CoA + (2S)-2-methyl-3-oxopropanoate <=> NADH + CO2 + Propionyl-CoA in the cytosol. Methylmalonate-Semialdehyde Dehydrogenase (Acylating) (EC 1.2.1.27), encoded by mshg:MSG_00966 or mcz:BN45_20013.
- (2R)-3-hydroxy-2-methylpropanoate + NAD <=> (2S)-2-methyl-3-oxopropanoate + NADH + H+ in the cytosol. 3-Hydroxy-2-methylpropanoate:NAD+ oxidoreductase (EC 1.1.1.31, 1.1.1.35), encoded by mmi:MMAR_1077 or rhj:HZY79_16025 or mmi:MMAR_4676 or blut:EW640_11700 or mcb:Mycch_0903 or mfj:MFLOJ_25110 or mpa:MAP_0604 or mter:4434518_03471.
- L-3-Amino-isobutyrate + 2-Oxoglutarate <=> L-Glutamate + 3-Oxo-2-methylpropanoate in the cytosol. L-3-Amino-isobutanoate:2-oxoglutarate aminotransferase (EC 2.6.1.22), encoded by mfj:MFLOJ_12900.
- 2-Oxoglutarate + L-Valine <=> L-Glutamate + 3-Methyl-2-oxobutanoate in the cytosol. Valine Transaminase (EC 2.6.1.42, 2.6.1.6), encoded by mhad:B586_10120.
- L-Isoleucine + 2-Oxoglutarate <=> L-Glutamate + 3MOP in the cytosol. Isoleucine Transaminase (EC 2.6.1.42), encoded by mhad:B586_10120.
- L-Leucine + 2-Oxoglutarate <=> L-Glutamate + 4MOP in the cytosol. BRANCHED-CHAINAMINOTRANSFERLEU-RXN (EC 2.6.1.42, 2.6.1.6, 2.6.1.67), encoded by mhad:B586_10120.
- 4MOP + TPP + H+ <=> 3-Methyl-1-hydroxybutyl-TPP + CO2 in the cytosol. 3-methyl-2-oxobutanoate dehydrogenase, 4-Methyl-2-oxopentanoate transforming (EC 1.2.4.4), encoded by app:CAP2UW1_1243 or phm:PSMK_10410 or mrh:MycrhN_0137 or sfc:Spiaf_2502.
- 3MOP + TPP + H+ <=> 2-Methyl-1-hydroxybutyl-TPP + CO2 in the cytosol. 3-methyl-2-oxobutanoate dehydrogenase, 3-Methyl-2-oxopentanoate transforming (EC 1.2.4.4), encoded by app:CAP2UW1_1243 or phm:PSMK_10410 or mrh:MycrhN_0137 or sfc:Spiaf_2502.
- TPP + H+ + 3-Methyl-2-oxobutanoate <=> CO2 + 2-Methyl-1-hydroxypropyl-TPP in the cytosol. 3-methyl-2-oxobutanoate dehydrogenase (EC 1.2.4.4), encoded by app:CAP2UW1_1243 or phm:PSMK_10410 or mrh:MycrhN_0137 or sfc:Spiaf_2502.
- 2-Methyl-1-hydroxypropyl-TPP + Lipoamide <=> TPP + S-(2-Methylpropionyl)-dihydrolipoamide in the cytosol. 3-methyl-2-oxobutanoate dehydrogenase, 2-Methyl-1-hydroxypropyl-ThPP transforming (EC 1.2.4.4), encoded by app:CAP2UW1_1243 or phm:PSMK_10410 or mrh:MycrhN_0137 or sfc:Spiaf_2502.
- 3-Oxo-2-methylpropanoate + H2O + NAD <=> Methylmalonate + NADH + 2 H+ in the cytosol. (S)-Methylmalonate semialdehyde:NAD+ oxidoreductase (EC 1.2.1.3), encoded by msa:Mycsm_04699 or mia:OCU_11780 or fre:Franean1_3281 or mkn:MKAN_09825 or mll:B1R94_13695 or bug:BC1001_5191 or mft:XA26_02710 or mkn:MKAN_05790 or mav:MAV_0713 or mmi:MMAR_0472 or mhad:B586_01640 or mir:OCQ_12480.

Genes: mkn:MKAN_10100, mhas:MHAS_00736, mkn:MKAN_16625, mmae:MMARE11_07280, rav:AAT18_04020, afg:AFULGI_00007660, mkn:MKAN_27170, mao:MAP4_1428, mmi:MMAR_2863, mpa:MAP_1486c, sdf:ACG33_12435, mli:MULP_04610, mul:MUL_0236, mfj:MFLOJ_40860, mfj:MFLOJ_07070, mid:MIP_05294, mul:MUL_0713, fal:FRAAL4766, mfj:MFLOJ_41210, mcz:BN45_60020, amah:DLM_1807, mmi:MMAR_4676, dex:HWD60_13890, mfj:MFLOJ_30940, mfj:MFLOJ_42900, mkn:MKAN_09930, mfj:MFLOJ_41480, msd:MYSTI_04827, mmi:MMAR_4536, mkn:MKAN_13990, mkn:MKAN_08175, mxe:MYXE_40140, myo:OEM_12080, mhad:B586_14410, amq:AMETH_1832, mdu:MDUV_51860, mcht:MCHIJ_42380, mmi:MMAR_1002, mye:AB431_20215, mnv:MNVI_45510, mmv:MYCMA_0431, mia:OCU_31170, mit:OCO_07080, myo:OEM_30480, mfj:MFLOJ_42810, mmal:CKJ54_19175, mce:MCAN_28181, mfj:MFLOJ_47960, msa:Mycsm_04649, mmi:MMAR_0142, mkn:MKAN_09965, mit:OCO_20840, mcx:BN42_40171, mkn:MKAN_08890, cdh:CDB402_2049, mkn:MKAN_21020, mmi:MMAR_3848, mmal:CKJ54_19645, rbm:TEF_07015, mmi:MMAR_1509, fre:Franean1_4497, psey:GU243_03785, rer:RER_pREC1-00690, mmi:MMAR_0156, fal:FRAAL4769, rha:RHA1_ro10306, rpa:RPA1709, rpa:RPA1236, mpa:MAP_3539c, nre:BES08_27020, mchi:AN480_25795, mmi:MMAR_3132, psee:FRP1_20730, msa:Mycsm_01554, cuh:BJN34_31060, mshg:MSG_00141, mkn:MKAN_16700, fal:FRAAL2621, rpa:RPA1708, mmi:MMAR_3982, err:DVR09_05375, mkn:MKAN_09925, rpt:Rpal_1908, mkn:MKAN_15015, rme:Rmet_3727, hru:Halru_1330, rca:Rcas_1889, mav:MAV_1877, mkn:MKAN_08880, bot:CIT37_18745, myo:OEM_07800, mmm:W7S_13900, mtuc:J113_21320, rpa:RPA1710, rpa:RPA4798, mfj:MFLOJ_36550, eke:EK0264_09235, rin:ACS15_4403, rpc:RPC_2197, mit:OCO_02680, dit:C3V38_08715, msa:Mycsm_04647, ccup:BKK81_19465, mtf:TBFG_11354, kse:Ksed_09410, csy:CENSYa_0475, sti:Sthe_2009, msa:Mycsm_04699, mia:OCU_11780, fre:Franean1_3281, mkn:MKAN_09825, mll:B1R94_13695, bug:BC1001_5191, mft:XA26_02710, mkn:MKAN_05790, mav:MAV_0713, mmi:MMAR_0472, mhad:B586_01640, mir:OCQ_12480, app:CAP2UW1_1243, phm:PSMK_10410, mrh:MycrhN_0137, sfc:Spiaf_2502, chro:CXB49_13540, mmi:MMAR_3849, pbf:CFX0092_A2467, sale:EPH95_16455, vig:BKP57_16440, sure:SporoP32a_04750, mmi:MMAR_1077, rhj:HZY79_16025, blut:EW640_11700, mcb:Mycch_0903, mfj:MFLOJ_25110, mpa:MAP_0604, mter:4434518_03471, mfj:MFLOJ_12900, mhad:B586_10120, mshg:MSG_00966, mcz:BN45_20013